Carbohydrate-active enzymes of one genome, by CAZy family (locus or protein name [GenBank protein]).
Glycoside Hydrolases (GH) in 26 proteins; GlycosylTransferases (GT) in 51 proteins; Polysaccharide Lyases (PL) in 1 proteins; Carbohydrate Esterases (CE) in 3 proteins; Carbohydrate-Binding Modules (CBM) in 7 proteins

GH3 (1): ACM1PE_17700 (NagZ) [XPR15269.1]
GH13 (3): ACM1PE_11960 (TreY) [XPR21378.1]; ACM1PE_11930 (fragment) [XPR21377.1]; ACM1PE_11935 (TreS) [XPR20439.1]
GH15 (1): ACM1PE_13075 [XPR20657.1]
GH23 (7): ACM1PE_11775 [XPR20411.1]; ACM1PE_14650 [XPR20960.1]; ACM1PE_26255 [XPR16883.1]; ACM1PE_31485 [XPR17880.1]; ACM1PE_07025 [XPR19507.1]; ACM1PE_30320 [XPR17653.1]; ACM1PE_21340 [XPR15953.1]
GH23+CBM50+CBM50 (1): ACM1PE_32680 [XPR18111.1]
GH31 (1): ACM1PE_00255 [XPR18216.1]
GH73 (1): ACM1PE_09920 (FlgJ) [XPR20057.1]
GH77 (1): ACM1PE_11955 (MalQ) [XPR20443.1]
GH102 (1): ACM1PE_27210 [XPR17065.1]
GH103 (3): ACM1PE_17155 [XPR15160.1]; ACM1PE_04195 [XPR18975.1]; ACM1PE_04450 (MltB) [XPR19024.1]
GHnc (2): ACM1PE_25350 [XPR16708.1]; ACM1PE_17915 [XPR15311.1]
GT2 (11): ACM1PE_32750 [XPR18123.1]; ACM1PE_01060 [XPR18370.1]; ACM1PE_18495 [XPR15417.1]; ACM1PE_30035 [XPR17599.1]; ACM1PE_07520 (PgaC) [XPR19600.1]; ACM1PE_19375 [XPR15576.1]; ACM1PE_05875 [XPR19291.1]; ACM1PE_07635 [XPR19623.1]; ACM1PE_30085 [XPR17608.1]; ACM1PE_18510 [XPR15420.1]; ACM1PE_30115 [XPR17614.1]
GT2+GTnc (1): ACM1PE_30050 [XPR17601.1]
GT4 (17): ACM1PE_30055 [XPR17602.1]; ACM1PE_27595 [XPR17140.1]; ACM1PE_23810 [XPR16414.1]; ACM1PE_27840 [XPR17187.1]; ACM1PE_27865 [XPR17192.1]; ACM1PE_18505 [XPR15419.1]; ACM1PE_05890 [XPR19294.1]; ACM1PE_23790 [XPR16410.1]; ACM1PE_30265 [XPR17642.1]; ACM1PE_05880 [XPR19292.1]; ACM1PE_23800 [XPR16412.1]; ACM1PE_18520 [XPR15422.1]; ACM1PE_23795 [XPR16411.1]; ACM1PE_24455 [XPR16539.1]; ACM1PE_19495 [XPR15600.1]; ACM1PE_30405 [XPR17669.1]; ACM1PE_05865 [XPR19289.1]
GT5 (1): ACM1PE_11925 (GlgA) [XPR20438.1]
GT9 (3): ACM1PE_16985 [XPR15127.1]; ACM1PE_29940 (WaaC) [XPR17581.1]; ACM1PE_05905 [XPR19297.1]
GT19 (1): ACM1PE_10200 (LpxB) [XPR20113.1]
GT28 (1): ACM1PE_00120 (MurG) [XPR18190.1]
GT30 (1): ACM1PE_29945 [XPR17582.1]
GT35 (1): ACM1PE_23345 (GlgP) [XPR16327.1]
GT41 (1): ACM1PE_09735 [XPR20022.1]
GT51 (4): ACM1PE_26195 (MtgA) [XPR16871.1]; ACM1PE_07500 [XPR19596.1]; ACM1PE_16415 (PbpC) [XPR21290.1]; ACM1PE_29715 [XPR17539.1]
GT73 (2): ACM1PE_06050 [XPR19320.1]; ACM1PE_27600 [XPR17141.1]
GT104 (1): ACM1PE_18000 (EarP) [XPR15327.1]
GT119 (2): ACM1PE_00115 (FtsW) [XPR18189.1]; ACM1PE_30620 (RodA) [XPR17712.1]
GT121 (1): ACM1PE_29930 [XPR17579.1]
GTnc (2): ACM1PE_04220 [XPR18979.1]; ACM1PE_30045 [XPR17600.1]
PL1 (1): ACM1PE_27810 [XPR17181.1]
CE4 (1): ACM1PE_02810 [XPR18706.1]
CE4+GH153 (1): ACM1PE_07525 (PgaB) [XPR19601.1]
CE11 (1): ACM1PE_00150 (LpxC) [XPR18196.1]
CBM48+GH13 (3): ACM1PE_11945 (GlgX) [XPR20441.1]; ACM1PE_11940 (GlgB) [XPR20440.1]; ACM1PE_11950 (TreZ) [XPR20442.1]
CBM50 (3): ACM1PE_22100 [XPR21449.1]; ACM1PE_12800 [XPR20605.1]; ACM1PE_25560 (LysM) [XPR16748.1]

The entry described above is Achromobacter sp. PD1.